Malonyl-CoA biosynthesis in Pseudomonas chlororaphis

Class: Lipid metabolism. Proteins placed by automatic annotation (unreviewed entries).

Sub-pathway: malonyl-CoA from acetyl-CoA
Step 1 of 1: biotin carboxylase (EC 6.3.4.14). Genes: VM99_04880 (A0A0G3GA78)
  N(6)-biotinyl-L-lysyl-[protein] + hydrogencarbonate + ATP = N(6)-carboxybiotinyl-L-lysyl-[protein] + ADP + phosphate + H(+) [RHEA:13501]
Step 1 of 1: acetyl-CoA carboxytransferase (EC 2.1.3.15). Genes: accD (VM99_15150, A0A0G3GFL5), accA (VM99_11935, A0A0G3GIZ5)
  N(6)-carboxybiotinyl-L-lysyl-[protein] + acetyl-CoA = N(6)-biotinyl-L-lysyl-[protein] + malonyl-CoA [RHEA:54728]
